Organism: Lolium perenne
Source: MapMan bin assignment (PLAZA 5.0)

Genes assigned to this bin (3):
- V3.Lp_chr2_0G24034
- V3.Lp_chr5_0G16972
- V3.Lp_chr7_0.1G4318

MapMan bin: Protein homeostasis > autophagy > phagophore expansion > ATG8-binding cargo receptor activities > cargo receptor protein (PUX7/8/9/13)
Identifier: 19.3.3.1.4
Parent bin: Protein homeostasis > autophagy > phagophore expansion > ATG8-binding cargo receptor activities
